Heme O biosynthesis in Belliella buryatensis

Class: Porphyrin-containing compound metabolism. Proteins placed by automatic annotation (unreviewed entries).

Sub-pathway: heme O from protoheme
Step 1 of 1: heme o synthase (EC 2.5.1.141). Genes: ctaB (SAMN06295967_11293, A0A239FHY7)
  heme b + (2E,6E)-farnesyl diphosphate + H2O = Fe(II)-heme o + diphosphate [RHEA:28070]
